Limonene and pinene degradation - Mycobacterium saskatchewanense
KEGG pathway msak00903
Organism: Mycobacterium saskatchewanense (Prokaryotes > Bacteria > Actinomycetota > Mycobacterium)
The steps and any description are KEGG's general ones. This genome's genes are matched to them by orthology.
Class: Metabolism > Metabolism of terpenoids and polyketides

Reactions:
(3S,6R)-6-Isopropenyl-3-methyl-2-oxo-oxepanone => (5R)-6-Hydroxy-5-isopropenyl-2-methylhexanoate. (3S,6R)-6-Isopropenyl-3-methyl-2-oxo-oxepanone + H2O <=> (5R)-6-Hydroxy-5-isopropenyl-2-methylhexanoate (R06391, EC 3.1.1.83). Catalysed by epsilon-lactone hydrolase: MSAS_01440.
(4R,7R)-4-Isopropenyl-7-methyl-2-oxo-oxepanone => (3R)-6-Hydroxy-3-isopropenyl-heptanoate. (4R,7R)-4-Isopropenyl-7-methyl-2-oxo-oxepanone + H2O <=> (3R)-6-Hydroxy-3-isopropenyl-heptanoate (R06390, EC 3.1.1.83). Catalysed by epsilon-lactone hydrolase: MSAS_01440.
Perillyl aldehyde => Perillic acid. Perillyl aldehyde + H2O + NAD+ <=> Perillic acid + NADH + H+ (R06366, EC 1.2.1.3). Catalysed by aldehyde dehydrogenase (NAD+): MSAS_51610, MSAS_56010, MSAS_15580, MSAS_17620, MSAS_18120, aldA_1 (MSAS_20880), aldA_2 (MSAS_21520), MSAS_25960, aldA_3 (MSAS_27640), MSAS_36790, MSAS_38010, MSAS_46230.
(+)-trans-Carveol => (+)-(S)-Carvone. (+)-trans-Carveol + NAD+ <=> (+)-(S)-Carvone + NADH + H+ (R06117, EC 1.1.1.275). Catalysed by (+)-trans-carveol dehydrogenase: MSAS_26350.
(3S,6S)-6-Isopropenyl-3-methyl-2-oxo-oxepanone => (5S)-6-Hydroxy-5-isopropenyl-2-methylhexanoate. (3S,6S)-6-Isopropenyl-3-methyl-2-oxo-oxepanone + H2O <=> (5S)-6-Hydroxy-5-isopropenyl-2-methylhexanoate (R06393, EC 3.1.1.83). Catalysed by epsilon-lactone hydrolase: MSAS_01440.
(4S,7R)-4-Isopropenyl-7-methyl-2-oxo-oxepanone => (3S)-6-Hydroxy-3-isopropenyl-heptanoate. (4S,7R)-4-Isopropenyl-7-methyl-2-oxo-oxepanone + H2O <=> (3S)-6-Hydroxy-3-isopropenyl-heptanoate (R06392, EC 3.1.1.83). Catalysed by epsilon-lactone hydrolase: MSAS_01440.
(R)-Limonene => Limonene-1,2-epoxide. (R)-Limonene + NADH + Oxygen + H+ <=> Limonene-1,2-epoxide + NAD+ + H2O (R06398, EC 1.14.13.107). Catalysed by limonene 1,2-monooxygenase: MSAS_08110, MSAS_29750.
Limonene-1,2-epoxide => Limonene-1,2-diol. Limonene-1,2-epoxide + H2O <=> Limonene-1,2-diol (R05784, EC 3.3.2.8). Catalysed by limonene-1,2-epoxide hydrolase: MSAS_47440, MSAS_55570.
(S)-Limonene => (4S)-Limonene-1,2-epoxide. (S)-Limonene + NADH + H+ + Oxygen <=> (4S)-Limonene-1,2-epoxide + NAD+ + H2O (R09385, EC 1.14.13.107). Catalysed by limonene 1,2-monooxygenase: MSAS_08110, MSAS_29750.
(4S)-Limonene-1,2-epoxide => (1R,2R,4S)-Limonene-1,2-diol. (4S)-Limonene-1,2-epoxide + H2O <=> (1R,2R,4S)-Limonene-1,2-diol (R09387, EC 3.3.2.8). Catalysed by limonene-1,2-epoxide hydrolase: MSAS_47440, MSAS_55570.
(S)-Limonene => (4S)-Limonene-1,2-epoxide. (S)-Limonene + NADPH + Oxygen + H+ <=> (4S)-Limonene-1,2-epoxide + NADP+ + H2O (R09389, EC 1.14.13.107). Catalysed by limonene 1,2-monooxygenase: MSAS_08110, MSAS_29750.
(R)-Limonene => Limonene-1,2-epoxide. (R)-Limonene + NADPH + Oxygen + H+ <=> Limonene-1,2-epoxide + NADP+ + H2O (R09393, EC 1.14.13.107). Catalysed by limonene 1,2-monooxygenase: MSAS_08110, MSAS_29750.
